# Vesicle trafficking > post-Golgi trafficking > vesicle tethering > RAB-GTPase activities > A-class RAB GTPase

Organism: Chenopodium quinoa
Source: MapMan bin assignment (PLAZA 5.0)

Genes assigned to this bin (26):
LOC110737738, AUR62031109, LOC110699702, LOC110714211, AUR62035385, AUR62012162, LOC110693699, LOC110716107, LOC110707210, LOC110687823, AUR62040433, LOC110692709, LOC110699445, AUR62028457, AUR62028436, LOC110711681, AUR62024364, AUR62036089, LOC110714861, LOC110723420, LOC110736301, LOC110704022, LOC110731710, AUR62037735, LOC110720809,
AUR62022133

Identifier: 22.3.4.1.1
Parent bin: Vesicle trafficking > post-Golgi trafficking > vesicle tethering > RAB-GTPase activities
